Archaeosine-tRNA biosynthesis in Natronorubrum texcoconense

Class: tRNA modification. Proteins placed by automatic annotation (unreviewed entries).

Member: tRNA-guanine(15) transglycosylase (EC 2.4.2.48). Genes: tgtA (SAMN04515672_2104, A0A1G8YC86)
  guanosine(15) in tRNA + 7-cyano-7-carbaguanine = 7-cyano-7-carbaguanosine(15) in tRNA + guanine [RHEA:43164]
Other members. Genes: SAMN04515672_2108 (A0A1G8YEE0)
